MapMan bin: Secondary metabolism > terpenoids > methylerythritol phosphate (MEP) pathway > 4-hydroxy-3-methylbut-2-enyl diphosphate reductase
Species: Digitaria exilis
Database: MapMan bin assignment (PLAZA 5.0)
Identifier: 9.1.2.8
Parent bin: Secondary metabolism > terpenoids > methylerythritol phosphate (MEP) pathway

Genes assigned to this bin (2):
- Dexi9A01G0010030
- Dexi9B01G0009590
